Organism: Stenotrophomonas terrae. Proteins placed by automatic annotation (unreviewed entries).

Member: dTDP-4-dehydrorhamnose reductase (EC 1.1.1.133). Genes: ABB27_05880 (A0A0R0CIT9)
  dTDP-beta-L-rhamnose + NADP(+) = dTDP-4-dehydro-beta-L-rhamnose + NADPH + H(+) [RHEA:21796]

Pathway: LPS O-antigen biosynthesis (bacterial outer membrane biogenesis) in Stenotrophomonas terrae.
